Organism: Zea mays B97
Source: MaizeGDB_E2P2_B97 E2P2 pathway table (computationally predicted pathway/genome database)

Steps:
1. geranylgeranyl diphosphate + 5 3-methylbut-3-en-1-yl diphosphate => all-trans-nonaprenyl diphosphate + 5 diphosphate (EC 2.5.1.85)
   enzyme: all-trans-nonaprenyl-diphosphate synthase [geranylgeranyl-diphosphate specific], encoded by Zm00018ab311220

Genes (1): Zm00018ab311220

The pathway described above is: nonaprenyl diphosphate biosynthesis II

Identifier: PWY-6520
Synonyms: solanesyl diphosphate biosynthesis; solanesyl pyrophosphate biosynthesis
Pathway class: Polyprenyl Biosynthesis
Linked pathways: (2E,6E)-farnesyl diphosphate -> trans, trans-farnesyl diphosphate biosynthesis
Evidence in the reference record: computational

Summary (from the reference record of this pathway):
Isoprenoids are among the most diverse and widely distributed natural compounds. They include both essential products (sterols, quinones, prenylated proteins, chlorophylls) and secondary metabolites (plant terpenoids and hormones) [PMID 15024605]. In this pathway all-trans-geranyl-geranyl diphosphate and multiple units of isopentenyl diphosphate (IPP) undergo a series of polymerizations to form a polyisoprenoid chain of nine units, known as all-trans-nonaprenyl diphosphate or solanesyl diphosphate. In most organisms, the enzyme that adds the isoprenyl units to form all-trans-nonaprenyl diphosphate prefers geranyl diphosphate, as described in nonaprenyl diphosphate biosynthesis I. However, the enzymes found in Arabidopsis thaliana were shown to prefer all-trans-geranyl-geranyl diphosphate [PMID 12437513]. Additional isoprenoid units are added to a maximal length that is determined by the specific synthase. Most organisms generate polyprenyl chains of predominantly one length. Once completed, the polyprenyl chain is incorporated into other molecules, such as quinones. However, the enzyme that attaches the polyprenyl chain to the quinone precursor molecule does not have a preference towards a particular length. Thus, the length of the polyprenyl chain in the mature quinone molecule is determined by the predominant polyprenyl diphosphate synthase enzyme of the organism. Quinones with nine isoprenyl units in the side chains are very common. They are the predominant form of plastoquinones, found in green plants and cyanobacteria, and are the major quinones in some large Gram-negative and Gram-positive genera, including the Pseudomonads and the Streptococci. Nine-isoprenyl quinones are also found in many animals, including the rat. Arabidopsis thaliana col possesses two alleles of solanesyl diphosphate synthases - SPS2 supplies the precursor of the plastoquinone side-chain, while SPS1 contributes to the biosynthesis of the ubiquinone side-chain [PMID 15784989]. A third view of the pathway (PWY-5805-ARA) shows FPP as the starting compound and explicitly depicts the intermediate compounds.
